Protein biosynthesis > ribosome biogenesis > large ribosomal subunit (LSU) > LSU processome > pre-60S ribosomal subunit nuclear assembly > regulatory GTPase (NOG1)
Zoysia japonica ssp. nagirizaki, MapMan bin assignment (PLAZA 5.0)

Identifier: 17.1.2.2.1.14
Parent bin: Protein biosynthesis > ribosome biogenesis > large ribosomal subunit (LSU) > LSU processome > pre-60S ribosomal subunit nuclear assembly

Genes assigned to this bin (1):
- Zjn_sc00049.1.g02870.1.sm.mkhc
